Entner-Doudoroff pathway in Pandoraea terrae

Class: Carbohydrate metabolism. Proteins placed by automatic annotation (unreviewed entries).

Member: phosphogluconate dehydratase (EC 4.2.1.12). Genes: edd (PTE30175_00078, A0A5E4RDI6), edd (PTE30175_01688, A0A5E4U0G0)
  6-phospho-D-gluconate = 2-dehydro-3-deoxy-6-phospho-D-gluconate + H2O [RHEA:17277]
